MapMan bin: Protein biosynthesis > aminoacyl-tRNA synthetase activities > threonine-tRNA ligase
Species: Galdieria sulphuraria
Database: MapMan bin assignment (Mercator4 X4, Ensembl Plants 39)
Identifier: 17.2.19
Parent bin: Protein biosynthesis > aminoacyl-tRNA synthetase activities

Genes assigned to this bin (2):
- Gasu_60560 (threonyl-tRNA synthetase)
- Gasu_06310 (threonyl-tRNA synthetase)
